# Cationic antimicrobial peptide (CAMP) resistance - Halomonas elongata
KEGG pathway hel01503
Organism: Halomonas elongata (Prokaryotes > Bacteria > other Gammaproteobacteria > Halomonas)
The steps and any description are KEGG's general ones. This genome's genes are matched to them by orthology.
Class: Human Diseases > Drug resistance: antimicrobial

Interactions and regulation (reference wiring, genes placed by orthology)
  HELO_2037 [acrA]/HELO_3127 [acrA] binds HELO_2036 [acrB].
  The complex of HELO_2037 [acrA]/HELO_3127 [acrA] + HELO_2036 [acrB] binds HELO_3128 [tolC]/HELO_1472 [tolC].
  lpxA activates KDO2-lipid A.

Genes
  HELO_1573: EptA family protein [K03760; EC 2.7.8.43]
  HELO_1651: DUF306 domain protein [K06079]
  amiC (HELO_3367): N-acetylmuramoyl-L-alanine amidase AmiC [K01448; EC 3.5.1.28]
  HELO_4192: hydrolase domain protein [K01448; EC 3.5.1.28]
  degP1 (HELO_3026): serine endoprotease DegP [K04771; EC 3.4.21.107]
  dsbA (HELO_4264): thiol:disulfide interchange protein DsbA [K03673; EC 1.8.4.15]
  HELO_2037: RND family transport protein MFP component [K03585]
  HELO_3127: RND family transport protein MFP component [K03585]
  HELO_2036: HAE1 family transport protein [K18138]
  HELO_3128: homolog to outer membrane protein TolC [K12340]
  HELO_1472: homolog to outer membrane protein TolC [K12340]
  lpxA (HELO_3792): acyl-[acyl-carrier-protein]--UDP-N-acetylglucosamine O-acyltransferase [K00677; EC 2.3.1.129]
